L-tryptophan degradation via kynurenine pathway in Streptomyces himastatinicus ATCC 53653

Class: Amino-acid degradation. Proteins placed by automatic annotation (unreviewed entries).

Sub-pathway: L-kynurenine from L-tryptophan
Step 1 of 2: tryptophan 2,3-dioxygenase (EC 1.13.11.11). Genes: kynA (SSOG_04155, D9WVT2)
  L-tryptophan + O2 = N-formyl-L-kynurenine [RHEA:24536]
